Pathway: Oxidative phosphorylation - Isoalcanivorax pacificus
KEGG pathway apac00190
Organism: Isoalcanivorax pacificus (Prokaryotes > Bacteria > other Gammaproteobacteria > Isoalcanivorax)
Derived from the reference map by orthology, which does not show that the pathway is active here.
Class: Metabolism > Energy metabolism

Reactions
Succinate + Quinone => Fumarate + Hydroquinone. Quinone + Succinate <=> Hydroquinone + Fumarate (R02164, EC 1.3.5.1). Catalysed by succinate dehydrogenase flavoprotein subunit: sdhA (S7S_07990); succinate dehydrogenase iron-sulfur subunit: S7S_07995; succinate dehydrogenase cytochrome b subunit: S7S_07980; succinate dehydrogenase membrane anchor subunit: S7S_07985.

Other genes on the map
S7S_02170: NADH dehydrogenase [K03885; EC 1.6.5.9]
S7S_04715: ubiquinol-cytochrome c reductase iron-sulfur subunit [K00411; EC 7.1.1.8]
S7S_04720: cytochrome b [K00412]
S7S_04725: ubiquinol-cytochrome c reductase cytochrome c1 subunit [K00413]
S7S_13415: prenyltransferase family protein [K02257; EC 2.5.1.141]
S7S_18300: cytochrome o ubiquinol oxidase, protein CyoD [K02300]
S7S_13390: cytochrome c oxidase subunit III [K02276; EC 7.1.1.9]
S7S_13380: cytochrome c oxidase subunit I [K02274; EC 7.1.1.9]
S7S_14865: heme-copper quinol oxidase subunit I [K15408; EC 7.1.1.9]
S7S_13375: cytochrome c oxidase subunit II [K02275; EC 7.1.1.9]
S7S_14870: heme/copper-type cytochrome/quinol oxidase subunit 2 [K02275; EC 7.1.1.9]
S7S_13385: cytochrome C oxidase assembly protein [K02258]
S7S_13410: cytochrome oxidase assembly protein [K02259; EC 1.17.99.9]
S7S_02460: cbb3-type cytochrome c oxidase subunit I [K00404; EC 7.1.1.9]
S7S_02455: cytochrome c oxidase, cbb3-type subunit II [K00405]
S7S_02450: cytochrome c oxidase, cbb3-type, CcoQ subunit [K00407]
S7S_02445: cytochrome c oxidase, cbb3-type subunit III [K00406]
S7S_18295: cytochrome o ubiquinol oxidase subunit III [K02299]
S7S_18290: cytochrome o ubiquinol oxidase subunit I [K02298; EC 7.1.1.3]
S7S_18285: Ubiquinol oxidase, subunit II [K02297; EC 7.1.1.3]
S7S_07615: cytochrome bd ubiquinol oxidase subunit I [K00425; EC 7.1.1.7]
S7S_07620: transmembrane cytochrome bd-II oxidase subunit II [K00426; EC 7.1.1.7]
S7S_07625: Cyd operon protein YbgT [K00424; EC 7.1.1.7]
S7S_18250: ATP synthase subunit alpha [K02111; EC 7.1.2.2, 7.2.2.1]
S7S_18240: F0F1 ATP synthase subunit beta [K02112; EC 7.1.2.2, 7.2.2.1]
S7S_18245: ATP synthase subunit gamma [K02115]
S7S_18255: ATP synthase subunit delta [K02113]
S7S_18235: ATP synthase subunit epsilon [K02114]
S7S_18270: F0F1 ATP synthase subunit A [K02108]
S7S_18260: ATP synthase subunit b [K02109]
S7S_18265: ATP synthase subunit c 1 [K02110]
S7S_13895: inorganic diphosphatase [K01507; EC 3.6.1.1]
S7S_02035: polyphosphate kinase [K00937; EC 2.7.4.1]

Modules complete in this genome
Cytochrome c oxidase, cbb3-type (M00156)
Cytochrome bd ubiquinol oxidase (M00153)
Succinate dehydrogenase, prokaryotes (M00149)
Cytochrome bc1 complex respiratory unit (M00151)
Cytochrome c oxidase, prokaryotes (M00155)
Cytochrome o ubiquinol oxidase (M00417)
F-type ATPase, prokaryotes and chloroplasts (M00157)
